Valine, leucine, and isoleucine metabolism in Pajaroellobacter abortibovis BTF92 0548A 99 0131
Subsystem of EMBL GEMs Pajaroellobacter abortibovis BTF92 0548A 99 0131, a genome-scale metabolic model of Pajaroellobacter abortibovis BTF92 0548A 99 0131. It holds 3 reactions and 1 gene.
The model file names no subsystems; reactions are grouped by the subsystem or pathway that their identifiers have in BiGG, VMH, KEGG or MetaCyc, so a group may be only a fragment of its pathway.

1. Isoleucine transaminase, EC 2.6.1.42
   2-Oxoglutarate + L-Isoleucine ⇌ (S)-3-Methyl-2-oxopentanoate + L-Glutamate  (cytosol)
   Genes: WP_075277170.1

2. Leucine transaminase (irreversible), EC 2.6.1.67
   4-Methyl-2-oxopentanoate + L-Glutamate → 2-Oxoglutarate + L-Leucine  (cytosol)
   Genes: WP_075277170.1

3. Valine transaminase, EC 2.6.1.6
   2-Oxoglutarate + L-Valine ⇌ 3-Methyl-2-oxobutanoate + L-Glutamate  (cytosol)
   Genes: WP_075277170.1